TCA cycle in Magnetospirillum moscoviense BB 1
Subsystem of EMBL GEMs Magnetospirillum moscoviense BB 1, a genome-scale metabolic model of Magnetospirillum moscoviense BB 1. It holds 4 reactions and 3 genes.
The model file names no subsystems; reactions are grouped by the subsystem or pathway that their identifiers have in BiGG, VMH, KEGG or MetaCyc, so a group may be only a fragment of its pathway.

reaction | equation | compartment | EC | gene rule | PMID
FRD5 | Fumarate + Menaquinol 6 => Succinate + Menaquinone 6 | cytosol | 1.3.99.1 | - | -
PC: Pyruvate carboxylase | ATP + Bicarbonate + Pyruvate => ADP + H+ + Oxaloacetate + Phosphate | cytosol | 6.4.1.1 | WP_068502406.1 | -
PDHcr: Pyruvate dehydrogenase (dihydrolipoamide dehydrogenase) reversible | Nicotinamide adenine dinucleotide + Dihydrolipoamide => H+ + Nicotinamide adenine dinucleotide - reduced + Lipoamide | cytosol | 1.8.1.4 | WP_068504634.1 | -
AKGDa: Oxoglutarate dehydrogenase (lipoamide) | 2-Oxoglutarate + H+ + Lipoamide <=> CO2 + S Succinyldihydrolipoamide | cytosol | 1.2.4.2 | WP_068504638.1 | -

Genes: WP_068504638.1, WP_068502406.1, WP_068504634.1